One subsystem of 2213046.3 (emmamglass/ProbioticsAndWomensHealth), a genome-scale metabolic model of Robertkochia solimangrovi: 13 reactions and 16 genes.
The model file names no subsystems; reactions are grouped by the subsystem or pathway that their identifiers have in BiGG, VMH, KEGG or MetaCyc, so a group may be only a fragment of its pathway.
Gene identifiers with a prefix, such as gaa:HX109_11140, appear to be sequence matches in KEGG and can belong to other species.

reaction | equation | compartment | EC | gene rule | PMID
Gtp 8,9-Hydrolase | H2O + GTP -> Formamidopyrimidine nucleoside triphosphate + H+ | cytosol | 3.5.4.16 | gaa:HX109_11140 or ruj:E5Z56_03445 or gaa:HX109_16080 | -
Formamidopyrimidine Nucleoside Triphosphate Amidohydrolase | H2O + Formamidopyrimidine nucleoside triphosphate <-> Formate + 2,5-Diaminopyrimidine nucleoside triphosphate + H+ | cytosol | 3.5.4.16 | gaa:HX109_11140 or ruj:E5Z56_03445 or gaa:HX109_16080 | -
2,5-Diaminopyrimidine Nucleoside Triphosphate Mutase | 2,5-Diaminopyrimidine nucleoside triphosphate <-> 2,5-Diamino-6-(5'-triphosphoryl-3',4'-trihydroxy-2'-oxopentyl)- amino-4-oxopyrimidine | cytosol | 3.5.4.16 | gaa:HX109_11140 or ruj:E5Z56_03445 or gaa:HX109_16080 | -
2-Amino-4-Hydroxy-6-(Erythro-1,2,3-Trihydroxypropyl) Dihydropteridine Triphosphate Hydrolase | 2,5-Diamino-6-(5'-triphosphoryl-3',4'-trihydroxy-2'-oxopentyl)- amino-4-oxopyrimidine -> H2O + 7,8-Dihydroneopterin 3'-triphosphate | cytosol | 3.5.4.16 | gaa:HX109_11140 or ruj:E5Z56_03445 or gaa:HX109_16080 | -
2-Amino-4-Hydroxy-6-(Erythro-1,2,3-Trihydroxypropyl) Dihydropteridine Triphosphate Lyase | 7,8-Dihydroneopterin 3'-triphosphate <-> Triphosphate + 6-Pyruvoyltetrahydropterin | cytosol | 4.2.3.12 | cbal:M667_04290 or zga:ZOBELLIA_629 | -
7,8-Dihydroneopterin 3'-Triphosphate Acetaldehyde-Lyase (6-Carboxy-5,6,7,8-Tetrahydropterin And Triphosphate-Forming) | H2O + 7,8-Dihydroneopterin 3'-triphosphate <-> 2-amino-4-oxo-3,4,5,6,7,8-hexahydropteridine-6-carboxylate + Acetaldehyde + H+ + Triphosphate | cytosol | 4.1.2.50 | cbal:M667_04290 or zga:ZOBELLIA_629 | -
2-Amino-4-Hydroxy-6-(Erythro-1,2,3-Trihydroxypropyl) Dihydropteridine Triphosphate Phosphohydrolase (Alkaline Optimum) | 3 H2O + 7,8-Dihydroneopterin 3'-triphosphate -> Dihydroneopterin + 3 Phosphate + 2 H+ | cytosol | 3.1.3.1 | mut:GVT53_02080 or gaa:HX109_15745 or zga:ZOBELLIA_4371 or aalg:AREALGSMS7_03577 or marm:YQ22_12205 | -
Dihydroneopterin Aldolase | Dihydroneopterin <-> Glycolaldehyde + 6-hydroxymethyl dihydropterin | cytosol | 4.1.2.25 | gaa:HX109_05145 | -
2-Amino-4-hydroxy-6-hydroxymethyl-7,8-dihydropteridine:4- | 6-hydroxymethyl dihydropterin + ABEE <-> H2O + Dihydropteroate | cytosol | 2.5.1.15 | gaa:HX109_10305 | -
7,8-dihydrofolate synthetase | ATP + L-Glutamate + Dihydropteroate -> ADP + Phosphate + H+ + Dihydrofolate | cytosol | 6.3.2.12, 6.3.2.17 | gaa:HX109_08325 | -
(2-amino-4-hydroxy-7,8-dihydropteridin-6-yl)methyl-diphosphate:4-aminobenzoate 2-amino-4-hydroxydihydropteridine-6-methenyltransferase | ABEE + 2-Amino-4-hydroxy-6-hydroxymethyl-7-8-dihydropteridinediphosphate -> Dihydropteroate + PPi | cytosol | 2.5.1.15 | gaa:HX109_10305 | -
Molybdenum Cofactor Biosynthesis Protein 1 | H2O + GTP -> 8-amino-2,12,12-trihydroxy-4,4a,5a,6,9,10,11,11a,12,12a-decahydro-[1,3,2]dioxaphosphinino[4',5':5,6]pyrano[3,2-g]pteridine 2-oxide + PPi + H+ | cytosol | 4.1.99.18 | msi:Msm_1406 or hqi:H9L05_05860 | -
Aminodeoxychorismate Synthase | L-Glutamine + Chorismate <-> ADC + L-Glutamate | cytosol | 2.6.1.85 | gaa:HX109_14470 | -

Genes: cbal:M667_04290, zga:ZOBELLIA_629, mut:GVT53_02080, gaa:HX109_15745, zga:ZOBELLIA_4371, aalg:AREALGSMS7_03577, marm:YQ22_12205, gaa:HX109_11140, ruj:E5Z56_03445, gaa:HX109_16080, gaa:HX109_10305, gaa:HX109_08325, msi:Msm_1406, hqi:H9L05_05860, gaa:HX109_14470, gaa:HX109_05145

Subsystem: Folate biosynthesis